Organism: Trifolium pratense
Source: MapMan bin assignment (PLAZA 5.0)

NAD-dependent succinic semialdehyde dehydrogenase (1):
TPR.G28436

MapMan bin: Amino acid metabolism > degradation > gamma-aminobutyrate (GABA) > succinate formation
Identifier: 4.2.2.2
Parent bin: Amino acid metabolism > degradation > gamma-aminobutyrate (GABA)
Child terms with annotated genes: Amino acid metabolism > degradation > gamma-aminobutyrate (GABA) > succinate formation > NAD-dependent succinic semialdehyde dehydrogenase (1)
